Valine, leucine and isoleucine biosynthesis - Micropterus salmoides (largemouth bass)
KEGG pathway msam00290
Organism: Micropterus salmoides (largemouth bass) (Eukaryotes > Animals > Fishes > other Teleostei)
Projected from a reference pathway through KEGG orthologs, so not all of it need apply to this organism.
Class: Metabolism > Amino acid metabolism

[Reactions]
3-Methyl-2-oxobutanoic acid => L-Valine. L-Valine + 2-Oxoglutarate <=> 3-Methyl-2-oxobutanoic acid + L-Glutamate (R01214, EC 2.6.1.42). Catalysed by branched-chain amino acid aminotransferase: bcat2 (119894076), bcat1 (119918112).
(S)-3-Methyl-2-oxopentanoic acid => L-Isoleucine. L-Isoleucine + 2-Oxoglutarate <=> (S)-3-Methyl-2-oxopentanoic acid + L-Glutamate (R02199, EC 2.6.1.42). Catalysed by branched-chain amino acid aminotransferase: bcat2, bcat1.
L-Threonine => 2-Oxobutanoate. L-Threonine <=> 2-Oxobutanoate + Ammonia (R00996, EC 4.3.1.19). Catalysed by threonine dehydratase: 119917734; L-serine/L-threonine ammonia-lyase: 119892499, sdsl (119910965).
L-Leucine <=> 4-Methyl-2-oxopentanoate. L-Leucine + 2-Oxoglutarate <=> 4-Methyl-2-oxopentanoate + L-Glutamate (R01090, EC 2.6.1.42). Catalysed by branched-chain amino acid aminotransferase: bcat2, bcat1.
